# Carbon fixation in photosynthetic organisms - Coffea arabica (coffee)
KEGG pathway carb00710
Organism: Coffea arabica (coffee) (Eukaryotes > Plants > Eudicots > Madder family)
Genes are placed on KEGG's reference pathway by orthology. The organism may not use every step.
Only part of this genome's gene assignments is listed here.
Class: Metabolism > Energy metabolism

## C4-dicarboxylic acid cycle, NADP - malic enzyme type (module M00172, complete in this genome)
(1) Phosphoenolpyruvate => Oxaloacetate. Orthophosphate + Oxaloacetate <=> H2O + Phosphoenolpyruvate + CO2 (R00345, EC 4.1.1.31). Catalysed by phosphoenolpyruvate carboxylase: 113688642, 113716478.
(2) Oxaloacetate => (S)-Malate. (S)-Malate + NADP+ <=> Oxaloacetate + NADPH + H+ (R00343, EC 1.1.1.82). Catalysed by malate dehydrogenase (NADP+): 113730753.
(3) (S)-Malate <=> Pyruvate + CO2. Reaction R00216.
(4) Pyruvate => Phosphoenolpyruvate. Reaction R00206.

## Further reactions
- CO2 + D-Ribulose 1,5-bisphosphate => 3-Phospho-D-glycerate. D-Ribulose 1,5-bisphosphate + CO2 + H2O <=> 2 3-Phospho-D-glycerate (R00024, EC 4.1.1.39). Catalysed by ribulose-bisphosphate carboxylase large chain: rbcL (4421771); ribulose-bisphosphate carboxylase small chain: 113698165.
- 3-Phospho-D-glycerate => 3-Phospho-D-glyceroyl phosphate. ATP + 3-Phospho-D-glycerate <=> ADP + 3-Phospho-D-glyceroyl phosphate (R01512, EC 2.7.2.3). Catalysed by phosphoglycerate kinase: 113688224, 113691083, 140004272.
- D-Glyceraldehyde 3-phosphate + Glycerone phosphate => D-Fructose 1,6-bisphosphate. D-Fructose 1,6-bisphosphate <=> Glycerone phosphate + D-Glyceraldehyde 3-phosphate (R01068, EC 4.1.2.13). Catalysed by fructose-bisphosphate aldolase, class I: 113695172, 140021506.
- D-Erythrose 4-phosphate + Glycerone phosphate => Sedoheptulose 1,7-bisphosphate. Sedoheptulose 1,7-bisphosphate <=> Glycerone phosphate + D-Erythrose 4-phosphate (R01829, EC 4.1.2.13). Catalysed by fructose-bisphosphate aldolase, class I: 113695172, 140021506.
- D-Erythrose 4-phosphate + D-Fructose 6-phosphate => Sedoheptulose 7-phosphate + D-Glyceraldehyde 3-phosphate. Sedoheptulose 7-phosphate + D-Glyceraldehyde 3-phosphate <=> D-Erythrose 4-phosphate + D-Fructose 6-phosphate (R08575, EC 2.2.1.2). Catalysed by transaldolase: 113719459.
- D-Ribose 5-phosphate <=> D-Ribulose 5-phosphate (R01056, EC 5.3.1.6). Catalysed by ribose 5-phosphate isomerase A: 113715719.
- Oxaloacetate => (S)-Malate. (S)-Malate + NAD+ <=> Oxaloacetate + NADH + H+ (R00342, EC 1.1.1.37). Catalysed by malate dehydrogenase: 113688097, 140006134.
- Oxaloacetate => Phosphoenolpyruvate. ATP + Oxaloacetate <=> ADP + Phosphoenolpyruvate + CO2 (R00341, EC 4.1.1.49). Catalysed by phosphoenolpyruvate carboxykinase (ATP): 113701972, 113712864.

## Modules complete in this genome
- C4-dicarboxylic acid cycle, NAD - malic enzyme type (M00171)
- C4-dicarboxylic acid cycle, NADP - malic enzyme type (M00172)
- CAM (Crassulacean acid metabolism), dark (M00168)
